Organism: Giesbergeria anulus. Proteins placed by automatic annotation (unreviewed entries).

Sub-pathway: 3-deoxy-D-manno-octulosonate from D-ribulose 5-phosphate
Step 2 of 3: 3-deoxy-8-phosphooctulonate synthase (EC 2.5.1.55). Genes: kdsA (SAMN02982919_02357, A0A1H9P3F0)
  D-arabinose 5-phosphate + phosphoenolpyruvate + H2O = 3-deoxy-alpha-D-manno-2-octulosonate-8-phosphate + phosphate [RHEA:14053]

Pathway: 3-deoxy-D-manno-octulosonate biosynthesis (carbohydrate biosynthesis) in Giesbergeria anulus.
